Serine biosynthesis in Flavobacterium johnsoniae UW101 ATCC 17061

Genome GCF_000016645.1 (Bacteroidota); 4 of 4 orthologous groups present.

- SerA, Phosphoglycerate dehydrogenase (COG0111; EC 1.1.1.95): FJOH_RS04380 (WP_012022926.1, 314 aa), FJOH_RS12780 (WP_012024527.1, 316 aa)
- SerC, Phosphoserine aminotransferase (COG1932; EC 2.6.1.52): FJOH_RS12785 (WP_012024528.1, 356 aa)
- SerB, Phosphoserine phosphatase (COG0560; EC 3.1.3.3): FJOH_RS05945 (WP_012023227.1, 338 aa), FJOH_RS08870 (WP_012023788.1, 410 aa)
- GlyA, Glycine/serine hydroxymethyltransferase (COG0112; EC 2.1.2.1): FJOH_RS17650 (WP_012025393.1, 424 aa)
